Ether lipid metabolism - Prionailurus viverrinus (fishing cat)
KEGG pathway pviv00565
Organism: Prionailurus viverrinus (fishing cat) (Eukaryotes > Animals > Mammals > Carnivora)
Projected from a reference pathway through KEGG orthologs, so not all of it need apply to this organism.
Class: Metabolism > Lipid metabolism

Sulfoglycolipids biosynthesis, ceramide/1-alkyl-2-acylglycerol => sulfatide/seminolipid (module M00067, complete in this genome):
1) N-Acylsphingosine => Galactosylceramide. UDP-alpha-D-galactose + N-Acylsphingosine <=> UDP + Galactosylceramide (R01500, EC 2.4.1.47). Catalysed by ceramide galactosyltransferase: UGT8 (125164670).
2) Galactosylceramide => Sulfatide. 3'-Phosphoadenylyl sulfate + Galactosylceramide <=> Adenosine 3',5'-bisphosphate + Sulfatide (R04017, EC 2.8.2.11). Catalysed by galactosylceramide sulfotransferase: GAL3ST1 (125149339).
3) New starting compound: 1-Alkyl-2-acylglycerol => Galactosyl-1-alkyl-2-acylglycerol. 1-Alkyl-2-acylglycerol + UDP-alpha-D-galactose <=> Galactosyl-1-alkyl-2-acylglycerol + UDP (R10804, EC 2.4.1.47). Catalysed by ceramide galactosyltransferase: UGT8.
4) Galactosyl-1-alkyl-2-acylglycerol => Seminolipid. 3'-Phosphoadenylyl sulfate + Galactosyl-1-alkyl-2-acylglycerol <=> Adenosine 3',5'-bisphosphate + Seminolipid (R10805, EC 2.8.2.11). Catalysed by galactosylceramide sulfotransferase: GAL3ST1.

Further reactions:
  1-(1-Alkenyl)-sn-glycero-3-phosphocholine => sn-Glycero-3-phosphocholine. 1-(1-Alkenyl)-sn-glycero-3-phosphocholine + H2O <=> Aldehyde + sn-Glycero-3-phosphocholine (R02745, EC 3.3.2.2). Catalysed by alkenylglycerophosphocholine hydrolase: TMEM86A (125147095), TMEM86B (125152850).
  sn-Glycero-3-phosphoethanolamine => 1-(1-Alkenyl)-sn-glycero-3-phosphoethanolamine. 1-(1-Alkenyl)-sn-glycero-3-phosphoethanolamine + H2O <=> Aldehyde + sn-Glycero-3-phosphoethanolamine (R03415, EC 3.3.2.2). Catalysed by alkenylglycerophosphocholine hydrolase: TMEM86A, TMEM86B.
  1-(1-Alkenyl)-sn-glycero-3-phosphoethanolamine => O-1-Alk-1-enyl-2-acyl-sn-glycero-3-phosphoethanolamine. Acyl-CoA + 1-(1-Alkenyl)-sn-glycero-3-phosphoethanolamine <=> CoA + O-1-Alk-1-enyl-2-acyl-sn-glycero-3-phosphoethanolamine (R04413, EC 2.3.1.121). Catalysed by lysophospholipid acyltransferase: LPCAT4 (125169009).
  O-1-Alk-1-enyl-2-acyl-sn-glycero-3-phosphoethanolamine => 1-(1-Alkenyl)-sn-glycero-3-phosphoethanolamine. O-1-Alk-1-enyl-2-acyl-sn-glycero-3-phosphoethanolamine + H2O <=> 1-(1-Alkenyl)-sn-glycero-3-phosphoethanolamine + Carboxylate (R07379, EC 3.1.1.4). Catalysed by secretory phospholipase A2: PLA2G12B (125148430), PLA2G3 (125148862), PLA2G1B (125149347), 125154454, PLA2G12A (125163576), PLA2G2C (125171810), 125172728, 125172812, 125173197, PLA2G2F (125173848); phospholipase B1, membrane-associated: PLB1 (125162342); cytosolic phospholipase A2: PLA2G4A (125155750), PLA2G4E (125167867), PLA2G4F (125168236), PLA2G4D (125168350); calcium-independent phospholipase A2: PLA2G6 (125169896); HRAS-like suppressor 3: 125176962.
  1-(1-Alkenyl)-sn-glycero-3-phosphoethanolamine => 1-(1-Alkenyl)-sn-glycerol. 1-(1-Alkenyl)-sn-glycero-3-phosphoethanolamine + H2O <=> 1-(1-Alkenyl)-sn-glycerol + Ethanolamine phosphate (R07380, EC 3.1.4.-). Catalysed by ectonucleotide pyrophosphatase/phosphodiesterase family member 6: ENPP6 (125164547).
  1-(1-Alkenyl)-sn-glycero-3-phosphoethanolamine => 1-(1-Alkenyl)-sn-glycero-3-phosphate. 1-(1-Alkenyl)-sn-glycero-3-phosphoethanolamine + H2O <=> 1-(1-Alkenyl)-sn-glycero-3-phosphate + Ethanolamine (R07388, EC 3.1.4.39). Catalysed by ectonucleotide pyrophosphatase/phosphodiesterase family member 2: ENPP2 (125156124); lysophospholipase D: GDPD1 (125151765), GDPD3 (125154522).
  O-1-Alk-1-enyl-2-acyl-sn-glycero-3-phosphoethanolamine <=> 1-Alkenyl-2-acylglycerol. O-1-Alk-1-enyl-2-acyl-sn-glycero-3-phosphoethanolamine + CMP <=> 1-Alkenyl-2-acylglycerol + CDP-ethanolamine (R07384, EC 2.7.8.1). Catalysed by ethanolaminephosphotransferase: SELENOI (125163086); choline/ethanolamine phosphotransferase: CEPT1 (125173009).
  O-1-Alk-1-enyl-2-acyl-sn-glycero-3-phosphoethanolamine => 2-Acyl-1-(1-alkenyl)-sn-glycero-3-phosphate. O-1-Alk-1-enyl-2-acyl-sn-glycero-3-phosphoethanolamine + H2O <=> 2-Acyl-1-(1-alkenyl)-sn-glycero-3-phosphate + Ethanolamine (R07385, EC 3.1.4.4). Catalysed by phospholipase D1/2: PLD2 (125151242), PLD1 (125174683); phospholipase D3/4: PLD3 (125152912), PLD4 (125168555).
  1-Alkyl-2-acetyl-sn-glycerol => 2-Acetyl-1-alkyl-sn-glycero-3-phosphocholine. CDP-choline + 1-Alkyl-2-acetyl-sn-glycerol <=> CMP + 2-Acetyl-1-alkyl-sn-glycero-3-phosphocholine (R04321, EC 2.7.8.2). Catalysed by diacylglycerol cholinephosphotransferase: CHPT1 (125171034); choline/ethanolamine phosphotransferase: CEPT1.
  2-Acetyl-1-alkyl-sn-glycero-3-phosphocholine => 1-Organyl-2-lyso-sn-glycero-3-phosphocholine. 2-Acetyl-1-alkyl-sn-glycero-3-phosphocholine + H2O <=> 1-Organyl-2-lyso-sn-glycero-3-phosphocholine + Acetate (R04452, EC 3.1.1.47). Catalysed by platelet-activating factor acetylhydrolase: PLA2G7 (125165919), PAFAH2 (125172344); platelet-activating factor acetylhydrolase IB subunit alpha: PAFAH1B1 (125151177); platelet-activating factor acetylhydrolase IB subunit beta/gamma: PAFAH1B3 (125152774), PAFAH1B2 (125176538).
  1-Organyl-2-lyso-sn-glycero-3-phosphocholine => 2-Acetyl-1-alkyl-sn-glycero-3-phosphocholine. Acetyl-CoA + 1-Organyl-2-lyso-sn-glycero-3-phosphocholine <=> CoA + 2-Acetyl-1-alkyl-sn-glycero-3-phosphocholine (R03437, EC 2.3.1.67). Catalysed by lysophosphatidylcholine acyltransferase / lyso-PAF acetyltransferase: LPCAT2 (125153279), LPCAT1 (125162205); lysophospholipid acyltransferase: LPCAT4.
  1-Organyl-2-lyso-sn-glycero-3-phosphocholine => 1-Radyl-2-acyl-sn-glycero-3-phosphocholine. Acyl-CoA + 1-Organyl-2-lyso-sn-glycero-3-phosphocholine <=> CoA + 1-Radyl-2-acyl-sn-glycero-3-phosphocholine (R03438, EC 2.3.1.23). Catalysed by lysophosphatidylcholine acyltransferase / lyso-PAF acetyltransferase: LPCAT2, LPCAT1.
  1-Radyl-2-acyl-sn-glycero-3-phosphocholine => 1-Organyl-2-lyso-sn-glycero-3-phosphocholine. 1-Radyl-2-acyl-sn-glycero-3-phosphocholine + H2O <=> 1-Organyl-2-lyso-sn-glycero-3-phosphocholine + Carboxylate (R07387, EC 3.1.1.4). Catalysed by secretory phospholipase A2: PLA2G12B, PLA2G3, PLA2G1B, 125154454, PLA2G12A, PLA2G2C, 125172728, 125172812, 125173197, PLA2G2F; phospholipase B1, membrane-associated: PLB1; cytosolic phospholipase A2: PLA2G4A, PLA2G4E, PLA2G4F, PLA2G4D; calcium-independent phospholipase A2: PLA2G6; HRAS-like suppressor 3: 125176962.
  2-Acyl-1-alkyl-sn-glycero-3-phosphate => 1-Alkyl-2-acylglycerol. 2-Acyl-1-alkyl-sn-glycero-3-phosphate + H2O <=> 1-Alkyl-2-acylglycerol + Orthophosphate (R04162, EC 3.1.3.4). Catalysed by phospholipid phosphatase: PLPP2 (125159747), PLPP1 (125163374), PLPP3 (125172547).
  1-Alkyl-2-acylglycerol => 1-Alkyl-2-acylglycerophosphoethanolamine. CDP-ethanolamine + 1-Alkyl-2-acylglycerol <=> CMP + 1-Alkyl-2-acylglycerophosphoethanolamine (R06364, EC 2.7.8.1). Catalysed by ethanolaminephosphotransferase: SELENOI; choline/ethanolamine phosphotransferase: CEPT1.
  1-Alkyl-2-acylglycerophosphoethanolamine => O-1-Alk-1-enyl-2-acyl-sn-glycero-3-phosphoethanolamine. 1-Alkyl-2-acylglycerophosphoethanolamine + 2 Ferrocytochrome b5 + Oxygen + 2 H+ <=> O-1-Alk-1-enyl-2-acyl-sn-glycero-3-phosphoethanolamine + 2 Ferricytochrome b5 + 2 H2O (R04571, EC 1.14.19.77). Catalysed by plasmanylethanolamine desaturase: PEDS1 (125161678).
  1-Alkyl-2-acylglycerol => 1-Radyl-2-acyl-sn-glycero-3-phosphocholine. 1-Alkyl-2-acylglycerol + CDP-choline <=> 1-Radyl-2-acyl-sn-glycero-3-phosphocholine + CMP (R07389, EC 2.7.8.2). Catalysed by diacylglycerol cholinephosphotransferase: CHPT1; choline/ethanolamine phosphotransferase: CEPT1.
  Acylglycerone phosphate => O-Alkylglycerone phosphate. Acylglycerone phosphate + Long-chain alcohol <=> O-Alkylglycerone phosphate + Long-chain acid anion (R04311, EC 2.5.1.26). Catalysed by alkyldihydroxyacetonephosphate synthase: AGPS (125173764).

Modules complete in this genome:
  Sulfoglycolipids biosynthesis, ceramide/1-alkyl-2-acylglycerol => sulfatide/seminolipid (M00067)
